EMBL GEMs Marinovum algicola DG 898: Amino Acid Metabolism
Organism: Marinovum algicola DG 898
4 reactions and 5 genes.
The model file names no subsystems; reactions are grouped by the subsystem or pathway that their identifiers have in BiGG, VMH, KEGG or MetaCyc, so a group may be only a fragment of its pathway.

- L-Alanine + H2O + NAD+ => H+ + NADH + Ammonium + Pyruvate in the cytosol. L-alanine dehydrogenase (EC 1.4.1.1), encoded by WP_048533160.1.
- L-Aspartate 4-semialdehyde + H+ + NADPH + Putrescine => H2O + NADP+ + Carboxyspermidine in the cytosol. Carboxyspermidine dehydrogenase (EC 1.5.1.43), encoded by WP_048530986.1.
- H+ + Carboxyspermidine => CO2 + Spermidine in the cytosol. Carboxynorspermidine decarboxylase (EC 4.1.1.96), encoded by WP_048530987.1.
- N2-Acetyl-L-ornithine + L-Glutamate <=> N-Acetyl-L-glutamate + Ornithine in the cytosol. Ornithine transacetylase (EC 2.3.1.35), encoded by WP_048533439.1 or WP_048533870.1.

Genes: WP_048533160.1, WP_048530987.1, WP_048530986.1, WP_048533439.1, WP_048533870.1